# Carbon fixation in photosynthetic organisms - Peteryoungia desertarenae
KEGG pathway pdes00710
Organism: Peteryoungia desertarenae (Prokaryotes > Bacteria > Alphaproteobacteria > Peteryoungia)
The steps and any description are KEGG's general ones. This genome's genes are matched to them by orthology.
Only part of this genome's gene assignments is listed here.
Class: Metabolism > Energy metabolism

## CAM (Crassulacean acid metabolism), light (module M00169, complete in this genome)
Step 1: (S)-Malate <=> Pyruvate + CO2. (S)-Malate + NADP+ <=> Pyruvate + CO2 + NADPH + H+ (R00216, EC 1.1.1.40). Catalysed by malate dehydrogenase (oxaloacetate-decarboxylating)(NADP+): FE840_006385, FE840_014860.
Step 2: Pyruvate => Phosphoenolpyruvate. ATP + Pyruvate + Orthophosphate <=> AMP + Phosphoenolpyruvate + Diphosphate (R00206, EC 2.7.9.1). Catalysed by pyruvate, orthophosphate dikinase: FE840_009210.

## Reductive pentose phosphate cycle (Calvin cycle) (module M00165, partly present)
Step 1: CO2 + D-Ribulose 1,5-bisphosphate => 3-Phospho-D-glycerate. Reaction R00024.
Step 2: 3-Phospho-D-glycerate => 3-Phospho-D-glyceroyl phosphate. ATP + 3-Phospho-D-glycerate <=> ADP + 3-Phospho-D-glyceroyl phosphate (R01512, EC 2.7.2.3). Catalysed by phosphoglycerate kinase: FE840_017435.
Step 3: 3-Phospho-D-glyceroyl phosphate => D-Glyceraldehyde 3-phosphate. D-Glyceraldehyde 3-phosphate + Orthophosphate + NAD+ <=> 3-Phospho-D-glyceroyl phosphate + NADH + H+ (R01061, EC 1.2.1.12). Catalysed by glyceraldehyde 3-phosphate dehydrogenase (phosphorylating): gap (FE840_017420).
Step 4: D-Glyceraldehyde 3-phosphate <=> Glycerone phosphate (R01015, EC 5.3.1.1). Catalysed by triosephosphate isomerase (TIM): FE840_013015.
Step 5: D-Glyceraldehyde 3-phosphate + Glycerone phosphate => D-Fructose 1,6-bisphosphate. D-Fructose 1,6-bisphosphate <=> Glycerone phosphate + D-Glyceraldehyde 3-phosphate (R01068, EC 4.1.2.13). Catalysed by fructose-bisphosphate aldolase, class I: FE840_000005.
Step 6: D-Fructose 1,6-bisphosphate => D-Fructose 6-phosphate. Reaction R00762.
Step 7: D-Fructose 6-phosphate + D-Glyceraldehyde 3-phosphate <=> D-Erythrose 4-phosphate + D-Xylulose 5-phosphate (R01067, EC 2.2.1.1). Catalysed by transketolase: FE840_007765, FE840_007770, tkt (FE840_017415).
Step 8: D-Erythrose 4-phosphate + Glycerone phosphate => Sedoheptulose 1,7-bisphosphate. Sedoheptulose 1,7-bisphosphate <=> Glycerone phosphate + D-Erythrose 4-phosphate (R01829, EC 4.1.2.13). Catalysed by fructose-bisphosphate aldolase, class I: FE840_000005.
Step 9: From the product of step 7: D-Erythrose 4-phosphate + D-Fructose 6-phosphate => Sedoheptulose 7-phosphate + D-Glyceraldehyde 3-phosphate. Sedoheptulose 7-phosphate + D-Glyceraldehyde 3-phosphate <=> D-Erythrose 4-phosphate + D-Fructose 6-phosphate (R08575, EC 2.2.1.2). Catalysed by transaldolase: tal (FE840_001600).
Step 10: From the product of step 8: Sedoheptulose 1,7-bisphosphate => Sedoheptulose 7-phosphate. Reaction R01845.
Step 11: Sedoheptulose 7-phosphate + D-Glyceraldehyde 3-phosphate <=> D-Ribose 5-phosphate + D-Xylulose 5-phosphate (R01641, EC 2.2.1.1). Catalysed by transketolase: FE840_007765, FE840_007770, tkt.
Step 12: D-Ribose 5-phosphate <=> D-Ribulose 5-phosphate (R01056, EC 5.3.1.6). Catalysed by ribose 5-phosphate isomerase A: rpiA (FE840_014930).
Step 13: From the product of step 11: D-Xylulose 5-phosphate => D-Ribulose 5-phosphate. D-Ribulose 5-phosphate <=> D-Xylulose 5-phosphate (R01529, EC 5.1.3.1). Catalysed by ribulose-phosphate 3-epimerase: FE840_014555.
Step 14: D-Ribulose 5-phosphate => D-Ribulose 1,5-bisphosphate. Reaction R01523.

## Further reactions
* Oxaloacetate => (S)-Malate. (S)-Malate + NAD+ <=> Oxaloacetate + NADH + H+ (R00342, EC 1.1.1.37). Catalysed by malate dehydrogenase: mdh (FE840_003335).
* Oxaloacetate => Phosphoenolpyruvate. ATP + Oxaloacetate <=> ADP + Phosphoenolpyruvate + CO2 (R00341, EC 4.1.1.49). Catalysed by phosphoenolpyruvate carboxykinase (ATP): FE840_004625.

## Modules complete in this genome
* CAM (Crassulacean acid metabolism), light (M00169)
